Organism: Dethiosulfatibacter aminovorans DSM 17477. Proteins placed by automatic annotation (unreviewed entries).

Member: gamma-glutamyltransferase (EC 2.3.2.2); glutathione gamma-glutamate hydrolase (EC 3.4.19.13). Genes: SAMN02745751_01406 (A0A1M6FA40)
  an N-terminal (5-L-glutamyl)-[peptide] + an alpha-amino acid = 5-L-glutamyl amino acid + an N-terminal L-alpha-aminoacyl-[peptide] [RHEA:23904]
  glutathione + H2O = L-cysteinylglycine + L-glutamate [RHEA:28807]
  an S-substituted glutathione + H2O = an S-substituted L-cysteinylglycine + L-glutamate [RHEA:59468]
Member: glutathione gamma-glutamate hydrolase (EC 3.4.19.13); gamma-glutamyltransferase (EC 2.3.2.2). Genes: SAMN02745751_01407 (A0A1M6FAC2)
  glutathione + H2O = L-cysteinylglycine + L-glutamate [RHEA:28807]
  an S-substituted glutathione + H2O = an S-substituted L-cysteinylglycine + L-glutamate [RHEA:59468]
  an N-terminal (5-L-glutamyl)-[peptide] + an alpha-amino acid = 5-L-glutamyl amino acid + an N-terminal L-alpha-aminoacyl-[peptide] [RHEA:23904]

Pathway: glutathione metabolism (sulfur metabolism) in Dethiosulfatibacter aminovorans DSM 17477.
